One subsystem of EMBL GEMs Amphritea japonica ATCC BAA 1530 JAMM 1866, a genome-scale metabolic model of Amphritea japonica ATCC BAA 1530 JAMM 1866: 7 reactions and 8 genes.
The model file names no subsystems; reactions are grouped by the subsystem or pathway that their identifiers have in BiGG, VMH, KEGG or MetaCyc, so a group may be only a fragment of its pathway.

1. Isocitrate lyase, EC 4.1.3.1
   Isocitrate -> Glyoxylate + Succinate  (cytosol)
   Genes: WP_019622377.1 or WP_019623278.1

2. Malate synthase, EC 2.3.3.9
   Acetyl-CoA + Glyoxylate + H2O -> CoA + H+ + L-Malate  (cytosol)
   Genes: WP_019620952.1

3. Malic enzyme (NAD), EC 1.1.1.39
   L-Malate + NAD+ -> CO2 + NADH + Pyruvate  (cytosol)
   Genes: WP_019620932.1

4. Inorganic diphosphatase, EC 3.6.1.1
   H2O + Diphosphate -> H+ + 2 Phosphate  (cytosol)
   Genes: WP_019620728.1 or WP_019623207.1

5. Inorganic triphosphatase, EC 3.6.1.25
   H2O + Inorganic triphosphate -> H+ + Phosphate + Diphosphate  (cytosol)
   Genes: WP_019620728.1

6. Phosphoenolpyruvate carboxylase, EC 4.1.1.31
   CO2 + H2O + Phosphoenolpyruvate -> H+ + Oxaloacetate + Phosphate  (cytosol)
   Genes: WP_019623256.1

7. Phosphoenolpyruvate carboxykinase, EC 4.1.1.49
   ATP + Oxaloacetate -> ADP + CO2 + Phosphoenolpyruvate  (cytosol)
   Genes: WP_019622775.1

Subsystem: Anaplerotic Reactions